Organism: Triticum dicoccoides
Source: MapMan bin assignment (PLAZA 5.0)

Activity (1):
LOC119307047

Activity (11):
LOC119303629 LOC119309625 TRIDC1AG004980 TRIDC1AG049330 TRIDC1BG006950 TRIDC1BG054600 TRIDC2AG048710 TRIDC2BG076110 TRIDC4AG043560 TRIDC5BG069560 TRIDC6BG071070

Activity (1):
- LOC119368847 (LRR receptor-like serine/threonine-protein kinase FLS2)

Phytosulfokine activity (21):
- LOC119288974 (phytosulfokines 4-like)
- LOC119293791 (phytosulfokines 4-like)
- LOC119300834 (phytosulfokines 2-like)
- LOC119317191 (phytosulfokine receptor 1-like)
- LOC119319593 (phytosulfokine receptor 1-like)
- LOC119323724 (phytosulfokine receptor 1-like)
- LOC119326285 (phytosulfokine receptor 1-like)
- LOC119328118 (phytosulfokines 1-like)
- LOC119354701 (phytosulfokine receptor 2-like)
- LOC119357061 (phytosulfokine receptor 1-like)
- LOC119359424 (phytosulfokines 4-like)
- LOC119366314 (phytosulfokine receptor 1-like)
- LOC119366317 (phytosulfokine receptor 2-like)
- LOC119366318 (phytosulfokine receptor 1-like)
- LOC119367738 (phytosulfokines 4-like)
- TRIDC2AG076740
- TRIDC2AG076790
- TRIDC2BG040960
- TRIDC4AG009190
- TRIDC4BG021300
- TRIDC6BG022570

Activity (2):
- TRIDC5AG002150
- TRIDC5BG001960

Activity (10):
TRIDC3BG028490, LOC119349515, TRIDC2AG030670, TRIDC1AG057940, TRIDC2BG034330, TRIDC1AG007720, LOC119301577, LOC119365764, LOC119267879, LOC119328227

Activity (6):
- LOC119301303 (receptor-like protein kinase HSL1)
- LOC119308843 (receptor-like protein kinase HSL1)
- LOC119362528 (receptor-like protein kinase HSL1)
- TRIDC2AG014300
- TRIDC2BG046080
- TRIDC3BG025780

Activity (51):
TRIDC3AG051970, TRIDC7BG053170, TRIDC1BG062390, TRIDC1BG060600, TRIDC1AG054460, TRIDC1AG054390, TRIDC1AG054380, TRIDC5AG029170, TRIDC1BG062240, LOC119278961, TRIDC3AG015000, TRIDC1AG054480, TRIDC5BG014100, TRIDC3BG009250, TRIDC1AG037150, TRIDC5AG029200, TRIDC1AG037160, LOC119330585, TRIDC5AG029180, TRIDC1BG062380, LOC119290836, TRIDC3AG006780, LOC119330085, LOC119308790, LOC119268475,
TRIDC1BG062470, TRIDC5BG030740, LOC119337463, TRIDC5AG012060, TRIDC1BG062350, TRIDC1AG054520, TRIDC5AG029210, TRIDC1BG062250, TRIDC4BG021980, TRIDC3AG038750, LOC119305477, LOC119281434, TRIDC1AG054510, TRIDC1BG020840, TRIDC1AG054500, TRIDC3BG019610, LOC119337910, TRIDC3BG058530, TRIDC3AG074650, TRIDC1BG062340, TRIDC1BG042130, TRIDC1AG054470, LOC119285268, TRIDC1BG062260, TRIDC1BG062370,
TRIDC1AG054400

Activity (10):
- LOC119270071 (leucine-rich repeat receptor protein kinase MSP1-like)
- LOC119278119 (leucine-rich repeat receptor protein kinase MSP1-like)
- LOC119289001 (TPD1 protein homolog 1B-like)
- LOC119289003 (TPD1 protein homolog 1B-like)
- TRIDC1AG013580
- TRIDC1BG020810
- TRIDC2BG010860
- TRIDC4BG016620
- TRIDC4BG016630
- TRIDC6BG029130

Activity (16):
TRIDC1BG019950, LOC119331239, LOC119279346, TRIDC5AG039680, LOC119359623, TRIDC5BG042170, TRIDC2AG001450, LOC119365807, LOC119267087, LOC119341986, TRIDC2BG001300, TRIDC7AG051420, TRIDC6BG038970, LOC119340220, LOC119367958, TRIDC6AG032690

MapMan bin: Phytohormone action > signalling peptides > NCRP (non-cysteine-rich-peptide) category
Identifier: 11.10.1
Parent bin: Phytohormone action > signalling peptides
Child terms with annotated genes: Phytohormone action > signalling peptides > NCRP (non-cysteine-rich-peptide) category > PIP/PIPL-peptide activity (1); Phytohormone action > signalling peptides > NCRP (non-cysteine-rich-peptide) category > CLE-peptide activity (11); Phytohormone action > signalling peptides > NCRP (non-cysteine-rich-peptide) category > PNP-peptide activity (1); Phytohormone action > signalling peptides > NCRP (non-cysteine-rich-peptide) category > phytosulfokine activity (21); Phytohormone action > signalling peptides > NCRP (non-cysteine-rich-peptide) category > CEP-peptide activity (2); Phytohormone action > signalling peptides > NCRP (non-cysteine-rich-peptide) category > CIF-peptide activity (10); Phytohormone action > signalling peptides > NCRP (non-cysteine-rich-peptide) category > IDL-peptide activity (6); Phytohormone action > signalling peptides > NCRP (non-cysteine-rich-peptide) category > DVL/ROT-peptide activity (51); Phytohormone action > signalling peptides > NCRP (non-cysteine-rich-peptide) category > TDL-peptide activity (10); Phytohormone action > signalling peptides > NCRP (non-cysteine-rich-peptide) category > GLV/RGF/CLEL-peptide activity (16)
